Organism: Rhizosphaericola mali. Proteins placed by automatic annotation (unreviewed entries).

Member: dTDP-4-dehydrorhamnose 3,5-epimerase (EC 5.1.3.13). Genes: rfbC (E0W69_011710, A0A5P2G1J7)
  dTDP-4-dehydro-6-deoxy-alpha-D-glucose = dTDP-4-dehydro-beta-L-rhamnose [RHEA:16969]
Member: dTDP-4-dehydrorhamnose reductase (EC 1.1.1.133). Genes: rfbD (E0W69_010200, A0A5P2GBR5)
  dTDP-beta-L-rhamnose + NADP(+) = dTDP-4-dehydro-beta-L-rhamnose + NADPH + H(+) [RHEA:21796]

Pathway: dTDP-L-rhamnose biosynthesis (carbohydrate biosynthesis) in Rhizosphaericola mali.
